Nitrogen metabolism - Kosmotoga olearia
KEGG pathway kol00910
Organism: Kosmotoga olearia (Prokaryotes > Bacteria > Thermotogota > Kosmotoga)
Projected from a reference pathway through KEGG orthologs, so not all of it need apply to this organism.
Class: Metabolism > Energy metabolism

## Reactions
- Carbamoyl phosphate => Carbamate. ATP + Carbamate <=> ADP + Carbamoyl phosphate (R01395, EC 2.7.2.2). Catalysed by carbamate kinase: Kole_1432.
- Ammonia => L-Glutamine. ATP + L-Glutamate + Ammonia <=> ADP + Orthophosphate + L-Glutamine (R00253, EC 6.3.1.2). Catalysed by glutamine synthetase: Kole_0290, Kole_1744.
- L-Glutamate <=> Ammonia. L-Glutamate + NAD+ + H2O <=> 2-Oxoglutarate + Ammonia + NADH + H+ (R00243, EC 1.4.1.3). Catalysed by glutamate dehydrogenase (NAD(P)+): Kole_1402, Kole_0297.
- L-Glutamate <=> Ammonia. L-Glutamate + NADP+ + H2O <=> 2-Oxoglutarate + Ammonia + NADPH + H+ (R00248, EC 1.4.1.13, 1.4.1.3). Catalysed by glutamate dehydrogenase (NAD(P)+): Kole_1402, Kole_0297; glutamate synthase (NADPH) small chain: Kole_2051, Kole_1828.
- L-Glutamine => L-Glutamate. 2 L-Glutamate + NADP+ <=> L-Glutamine + 2-Oxoglutarate + NADPH + H+ (R00114, EC 1.4.1.13). Catalysed by glutamate synthase (NADPH) small chain: Kole_2051, Kole_1828.
- Hydroxylamine => Ammonia. Ammonia + NAD+ + H2O <=> Hydroxylamine + NADH + H+ (R00143, EC 1.7.99.1). Catalysed by hydroxylamine reductase: Kole_1154.
- 2-Nitropropane => Nitrite. Ethylnitronate + Oxygen + Reduced FMN <=> Acetaldehyde + Nitrite + FMN + H2O (R00025, EC 1.13.12.16). Catalysed by nitronate monooxygenase: Kole_0485.
